Organism: Arcanobacterium haemolyticum DSM 20595. Proteins placed by automatic annotation (unreviewed entries).

Member: molybdopterin molybdotransferase (EC 2.10.1.1). Genes: Arch_1247 (D7BJX2), Arch_1609 (D7BKW6)
  adenylyl-molybdopterin + molybdate = Mo-molybdopterin + AMP + H(+) [RHEA:35047]
Member: GTP 3',8-cyclase (EC 4.1.99.22). Genes: moaA (Arch_1251, D7BJX6)
  GTP + AH2 + S-adenosyl-L-methionine = (8S)-3',8-cyclo-7,8-dihydroguanosine 5'-triphosphate + 5'-deoxyadenosine + L-methionine + A + H(+) [RHEA:49576]
Other members. Genes: Arch_1246 (D7BJX1), Arch_0493 (D7BMU2)

Pathway: molybdopterin biosynthesis (cofactor biosynthesis) in Arcanobacterium haemolyticum DSM 20595.
